Organism: Seongchinamella sediminis. Proteins placed by automatic annotation (unreviewed entries).

Sub-pathway: L-threonine from L-aspartate
Step 1 of 5: aspartate kinase (EC 2.7.2.4). Genes: DWB85_09755 (A0A3L7DYX9)
  L-aspartate + ATP = 4-phospho-L-aspartate + ADP [RHEA:23776]
Step 2 of 5: aspartate-semialdehyde dehydrogenase (EC 1.2.1.11). Genes: asd (DWB85_05385, A0A3L7E1L7)
  L-aspartate 4-semialdehyde + phosphate + NADP(+) = 4-phospho-L-aspartate + NADPH + H(+) [RHEA:24284]
Step 3 of 5: homoserine dehydrogenase (EC 1.1.1.3). Genes: DWB85_04720 (A0A3L7E1J0)
  L-homoserine + NAD(+) = L-aspartate 4-semialdehyde + NADH + H(+) [RHEA:15757]
Step 5 of 5: threonine synthase (EC 4.2.3.1). Genes: DWB85_04725 (A0A3L7DZS7)
  O-phospho-L-homoserine + H2O = L-threonine + phosphate [RHEA:10840]

Pathway: L-threonine biosynthesis (amino-acid biosynthesis) in Seongchinamella sediminis.
